Organism: Paracoccus seriniphilus. Proteins placed by automatic annotation (unreviewed entries).

Member: UDP-N-acetylglucosamine diphosphorylase (EC 2.7.7.23); glucosamine-1-phosphate N-acetyltransferase (EC 2.3.1.157). Genes: glmU (SAMN05444959_10278, A0A239PN26)
  N-acetyl-alpha-D-glucosamine 1-phosphate + UTP + H(+) = UDP-N-acetyl-alpha-D-glucosamine + diphosphate [RHEA:13509]
  alpha-D-glucosamine 1-phosphate + acetyl-CoA = N-acetyl-alpha-D-glucosamine 1-phosphate + CoA + H(+) [RHEA:13725]
Member: UDP-3-O-(3-hydroxymyristoyl)glucosamine N-acyltransferase (EC 2.3.1.191). Genes: lpxD (SAMN05444959_102140, A0A239PN83)
  a UDP-3-O-[(3R)-3-hydroxyacyl]-alpha-D-glucosamine + a (3R)-hydroxyacyl-[ACP] = a UDP-2-N,3-O-bis[(3R)-3-hydroxyacyl]-alpha-D-glucosamine + holo-[ACP] + H(+) [RHEA:53836]

Pathway: LPS lipid A biosynthesis (bacterial outer membrane biogenesis) in Paracoccus seriniphilus.
